[NiFe] hydrogenase maturation in Enhygromyxa salina

Class: Protein modification. Proteins placed by automatic annotation (unreviewed entries).

Member. Genes: hypF (ENSA5_60130, A0A2S9XDJ1)
  C-terminal L-cysteinyl-[HypE protein] + carbamoyl phosphate + ATP + H2O = C-terminal S-carboxamide-L-cysteinyl-[HypE protein] + AMP + phosphate + diphosphate + H(+) [RHEA:55636]
